Cobalamine/B12 biosynthesis in Serpentinimonas raichei A1

Genome GCF_000828895.1 (Betaproteobacteria); 10 of 24 orthologous groups present.

- CysG, Uroporphyrinogen-III C-methyltransferase (COG0007; EC 2.1.1.107): SRAA_RS05525 (WP_082039931.1, 274 aa)
- CobB, Cobyrinic acid a,c-diamide synthase (COG1797; EC 6.3.5.9;EC6.3.5.11): SRAA_RS02075 (WP_231849308.1, 438 aa)
- BtuR, ATP:corrinoid adenosyltransferase (COG2109; EC 2.5.1.17): SRAA_RS02105 (WP_045530693.1, 193 aa)
- PduO, Cob(II)alamin adenosyltransferase (COG2096; EC 2.5.1.17): SRAA_RS10930 (WP_045532712.1, 194 aa)
- CobQ, Cobyric acid synthase (COG1492; EC 6.3.5.10): SRAA_RS02120 (WP_045530696.1, 497 aa)
- CbiB, Cobalamin biosynthesis protein CobD/CbiB (COG1270; EC 6.3.1.10): SRAA_RS01745 (WP_045530632.1, 313 aa), SRAA_RS02110 (WP_045530694.1, 329 aa)
- CobU, Adenosyl cobinamide kinase/adenosyl cobinamide phosphate guanylyltransferase (COG2087; EC 2.7.7.62;EC 2.7.1.156): SRAA_RS02085 (WP_045530690.1, 197 aa)
- CobS, Cobalamin synthase CobS (adenosylcobinamide-GDP ribazoletransferase) (COG0368; EC 2.7.8.26): SRAA_RS02130 (WP_045530698.1, 272 aa)
- SirB, Sirohydrochlorin ferrochelatase (COG2138; EC 4.99.1.3): SRAA_RS02025 (WP_045530683.1, 122 aa)
- CobT, NaMN:DMB phosphoribosyltransferase (COG2038; EC 2.4.2.21): SRAA_RS02125 (WP_045530697.1, 350 aa)
Not found in this genome: CobF (COG2243), CobJ (COG1010), CobM (COG2875), CobK (COG2099), CobL (COG2241), CobL (COG2242), CobH (COG2082), CobN (COG1429), CobT2 (COG4547), CobY (COG2266), CbiK (COG4822), CbiG (COG2073), CbiD (COG1903), CbiZ (COG1865)
